Gut microbiome atlas model msp_1582: Fatty acid biosynthesis
Organism: unclassified Butyricimonas (metagenomic species pangenome msp_1582)
43 reactions.
The model file names no subsystems; reactions are grouped by the subsystem or pathway that their identifiers have in BiGG, VMH, KEGG or MetaCyc, so a group may be only a fragment of its pathway.

1. Acetyl-CoA:carbon-dioxide ligase (ADP-forming) (rxn00533), EC 6.4.1.2
   ATP + Acetyl-CoA + H2CO3 <-> ADP + Phosphate + H+ + Malonyl-CoA  (cytosol)

2. malonyl-ACP:[acyl-carrier-protein] transferase (rxn05465), EC 2.3.1.0, 2.3.1.39, 2.3.1.85, 2.3.1.86
   Malonyl-CoA + ACP <-> CoA + Malonyl-acyl-carrierprotein-  (cytosol)

3. Octanoyl-[acyl-carrier protein]:malonyl-[acyl-carrier-protein] (rxn05343), EC 2.3.1.41, 2.3.1.85, 2.3.1.86, 2.3.1.179, 2.3.1.180
   H+ + Octanoyl-ACP + Malonyl-acyl-carrierprotein- -> CO2 + 3-oxodecanoyl-acp + ACP  (cytosol)

4. (3R)-3-Hydroxydecanoyl-[acyl-carrier-protein]:NADP+ oxidoreductase (rxn05338), EC 1.1.1.100, 2.3.1.85, 2.3.1.86
   NADPH + H+ + 3-oxodecanoyl-acp -> NADP + (R)-3-Hydroxydecanoyl-[acyl-carrier protein]  (cytosol)

5. (3R)-3-Hydroxybutanoyl-[acyl-carrier-protein] hydro-lyase (rxn05333), EC 2.3.1.85, 2.3.1.86, 4.2.1.58, 4.2.1.60, 4.2.1.61
   (R)-3-Hydroxydecanoyl-[acyl-carrier protein] <-> H2O + (2E)-Decenoyl-[acp]  (cytosol)

6. Decanoyl-[acyl-carrier protein]:malonyl-CoA (rxn05327), EC 1.3.1.9, 2.3.1.86
   NADH + H+ + (2E)-Decenoyl-[acp] -> NAD + Decanoyl-ACP  (cytosol)

7. Decanoyl-[acyl-carrier protein]:malonyl-[acyl-carrier-protein] (rxn05348), EC 2.3.1.41, 2.3.1.85, 2.3.1.86, 2.3.1.179, 2.3.1.180
   H+ + Decanoyl-ACP + Malonyl-acyl-carrierprotein- -> CO2 + 3-oxododecanoyl-acp + ACP  (cytosol)

8. (3R)-3-Hydroxydodecanoyl-[acyl-carrier-protein]:NADP+ oxidoreductase (rxn05340), EC 1.1.1.100, 2.3.1.85, 2.3.1.86
   NADPH + H+ + 3-oxododecanoyl-acp -> NADP + D-3-Hydroxydodecanoyl-[acp]  (cytosol)

9. (3R)-3-Hydroxybutanoyl-[acyl-carrier-protein] hydro-lyase (rxn05331), EC 2.3.1.85, 2.3.1.86, 4.2.1.58, 4.2.1.60, 4.2.1.61
   D-3-Hydroxydodecanoyl-[acp] <-> H2O + (2E)-Dodecenoyl-[acp]  (cytosol)

10. Dodecanoyl-[acyl-carrier protein]:malonyl-CoA (rxn05324), EC 1.3.1.9, 2.3.1.86
   NADH + H+ + (2E)-Dodecenoyl-[acp] -> NAD + Dodecanoyl-ACP  (cytosol)

11. dodecanoyl-[acyl-carrier-protein]:malonyl-[acyl-carrier-protein] (rxn05345), EC 2.3.1.41, 2.3.1.85, 2.3.1.86, 2.3.1.179, 2.3.1.180
   H+ + Dodecanoyl-ACP + Malonyl-acyl-carrierprotein- -> CO2 + 3-oxotetradecanoyl-acp + ACP  (cytosol)

12. (3R)-3-Hydroxytetradecanoyl-[acyl-carrier-protein]:NADP+ (rxn05342), EC 1.1.1.100, 2.3.1.85, 2.3.1.86
   NADPH + H+ + 3-oxotetradecanoyl-acp -> NADP + HMA  (cytosol)

13. (3R)-3-Hydroxypalmitoyl-[acyl-carrier-protein] hydro-lyase (rxn05335), EC 2.3.1.85, 2.3.1.86, 4.2.1.61
   HMA <-> H2O + (2E)-Tetradecenoyl-[acp]  (cytosol)

14. Tetradecanoyl-[acyl-carrier protein]:malonyl-CoA (rxn05323), EC 1.3.1.9, 2.3.1.86
   NADH + H+ + (2E)-Tetradecenoyl-[acp] -> NAD + Myristoyl-ACP  (cytosol)

15. Tetradecanoyl-[acyl-carrier protein]:malonyl-[acyl-carrier-protein] (rxn05344), EC 2.3.1.41, 2.3.1.85, 2.3.1.86, 2.3.1.179, 2.3.1.180
   H+ + Myristoyl-ACP + Malonyl-acyl-carrierprotein- -> CO2 + 3-oxohexadecanoyl-acp + ACP  (cytosol)

16. (3R)-3-Hydroxypalmitoyl-[acyl-carrier-protein]:NADP+ oxidoreductase (rxn05336), EC 1.1.1.100, 2.3.1.85, 2.3.1.86
   NADPH + H+ + 3-oxohexadecanoyl-acp -> NADP + R-3-hydroxypalmitoyl-acyl-carrierprotein-  (cytosol)

17. (3R)-3-Hydroxypalmitoyl-[acyl-carrier-protein] hydro-lyase (rxn05332), EC 2.3.1.85, 2.3.1.86, 4.2.1.61
   R-3-hydroxypalmitoyl-acyl-carrierprotein- <-> H2O + (2E)-Hexadecenoyl-[acp]  (cytosol)

18. Hexadecanoyl-[acyl-carrier protein]:malonyl-CoA (rxn05328), EC 1.3.1.9, 2.3.1.86
   NADH + H+ + (2E)-Hexadecenoyl-[acp] -> NAD + hexadecanoyl-acp  (cytosol)

19. Hexadecanoyl-[acyl-carrier protein:malonyl-CoA (rxn05354), EC 1.3.1.10, 2.3.1.85
   NADPH + H+ + (2E)-Hexadecenoyl-[acp] -> NADP + hexadecanoyl-acp  (cytosol)

20. Tetradecanoyl-[acyl-carrier protein]:malonyl-CoA (rxn05351), EC 1.3.1.10, 2.3.1.85
   NADPH + H+ + (2E)-Tetradecenoyl-[acp] -> NADP + Myristoyl-ACP  (cytosol)

21. Dodecanoyl-[acyl-carrier-protein] hydrolase (rxn06556), EC 3.1.2.21, 3.1.2.14
   H2O + Dodecanoyl-ACP -> H+ + ddca + ACP  (cytosol)

22. Dodecanoyl-[acyl-carrier protein]: malonyl-CoA (rxn05355), EC 1.3.1.10, 2.3.1.85
   NADPH + H+ + (2E)-Dodecenoyl-[acp] -> NADP + Dodecanoyl-ACP  (cytosol)

23. fatty-acyl-ACP hydrolase (rxn08433), EC 3.1.2.14, 3.1.2.-
   H2O + Decanoyl-ACP -> H+ + Decanoate + ACP  (cytosol)

24. Decanoyl-[acyl-carrier protein]:malonyl-CoA (rxn05356), EC 1.3.1.10, 2.3.1.85
   NADPH + H+ + (2E)-Decenoyl-[acp] -> NADP + Decanoyl-ACP  (cytosol)

25. butyryl-[acyl-carrier protein]:malonyl-[acyl-carrier-protein] (rxn05346), EC 2.3.1.41, 2.3.1.85, 2.3.1.86, 2.3.1.179, 2.3.1.180
   H+ + Butyryl-ACP + Malonyl-acyl-carrierprotein- -> CO2 + 3-Oxohexanoyl-[acp] + ACP  (cytosol)

26. (3R)-3-Hydroxyhexanoyl-[acyl-carrier-protein]:NADP+ oxidoreductase (rxn05337), EC 1.1.1.100, 2.3.1.85, 2.3.1.86
   NADPH + H+ + 3-Oxohexanoyl-[acp] -> NADP + D-3-Hydroxyhexanoyl-[acp]  (cytosol)

27. (3R)-3-Hydroxybutanoyl-[acyl-carrier-protein] hydro-lyase (rxn05330), EC 2.3.1.85, 2.3.1.86, 4.2.1.58
   D-3-Hydroxyhexanoyl-[acp] <-> H2O + (2E)-Hexenoyl-[acp]  (cytosol)

28. Hexanoyl-[acyl-carrier protein]:malonyl-CoA (rxn05326), EC 1.3.1.9, 2.3.1.86
   NADH + H+ + (2E)-Hexenoyl-[acp] -> NAD + Hexanoyl-ACP  (cytosol)

29. hexanoyl-[acyl-carrier protein]:malonyl-[acyl-carrier-protein] (rxn05350), EC 2.3.1.41, 2.3.1.85, 2.3.1.86, 2.3.1.179, 2.3.1.180
   H+ + Hexanoyl-ACP + Malonyl-acyl-carrierprotein- -> CO2 + 3-oxooctanoyl-acp + ACP  (cytosol)

30. (3R)-3-Hydroxyoctanoyl-[acyl-carrier-protein]:NADP+ oxidoreductase (rxn05341), EC 1.1.1.100, 2.3.1.85, 2.3.1.86
   NADPH + H+ + 3-oxooctanoyl-acp -> NADP + (R)-3-Hydroxyoctanoyl-[acyl-carrier protein]  (cytosol)

31. (3R)-3-Hydroxybutanoyl-[acyl-carrier-protein] hydro-lyase (rxn05334), EC 2.3.1.85, 2.3.1.86, 4.2.1.58, 4.2.1.59, 4.2.1.61
   (R)-3-Hydroxyoctanoyl-[acyl-carrier protein] <-> H2O + (2E)-Octenoyl-[acp]  (cytosol)

32. Octanoyl-[acyl-carrier protein]:malonyl-CoA (rxn05325), EC 1.3.1.9, 2.3.1.86
   NADH + H+ + (2E)-Octenoyl-[acp] -> NAD + Octanoyl-ACP  (cytosol)

33. fatty-acyl-ACP hydrolase (rxn08438), EC 3.1.2.14, 3.1.2.-
   H2O + Octanoyl-ACP -> H+ + octanoate + ACP  (cytosol)

34. Octanoyl-[acyl-carrier protein]:malonyl-CoA (rxn05352), EC 1.3.1.10, 2.3.1.85
   NADPH + H+ + (2E)-Octenoyl-[acp] -> NADP + Octanoyl-ACP  (cytosol)

35. Hexanoyl-[acyl-carrier protein]:oxoacyl- and enoyl-reducing and (rxn05357), EC 1.3.1.10, 2.3.1.85
   NADPH + H+ + (2E)-Hexenoyl-[acp] -> NADP + Hexanoyl-ACP  (cytosol)

36. Acyl-[acyl-carrier-protein]:malonyl-[acyl-carrier-protein] (rxn05347), EC 2.3.1.41, 2.3.1.85, 2.3.1.86, 2.3.1.179, 2.3.1.180
   H+ + Malonyl-acyl-carrierprotein- + Acetyl-ACP -> CO2 + Acetoacetyl-ACP + ACP  (cytosol)

37. (3R)-3-Hydroxybutanoyl-[acyl-carrier protein]:NADP+ oxidoreductase (rxn05339), EC 1.1.1.100, 2.3.1.85, 2.3.1.86
   NADP + (R)-3-Hydroxybutanoyl-[acyl-carrier protein] <-> NADPH + H+ + Acetoacetyl-ACP  (cytosol)

38. Palmitate:CoA ligase (AMP-forming) (rxn00947), EC 6.2.1.3
   ATP + CoA + H+ + Palmitate -> PPi + AMP + Palmitoyl-CoA  (cytosol)

39. (3R)-3-Hydroxybutanoyl-[acyl-carrier-protein] hydro-lyase (rxn05329), EC 4.2.1.58
   (R)-3-Hydroxybutanoyl-[acyl-carrier protein] <-> H2O + But-2-enoyl-[acyl-carrier protein]  (cytosol)

40. Butyryl-[acyl-carrier protein]:malonyl-CoA (rxn05322), EC 1.3.1.9, 2.3.1.86
   NADH + H+ + But-2-enoyl-[acyl-carrier protein] -> NAD + Butyryl-ACP  (cytosol)

41. Butyryl-[acyl-carrier protein]:malonyl-CoA (rxn05353), EC 1.3.1.10
   NADPH + H+ + But-2-enoyl-[acyl-carrier protein] -> NADP + Butyryl-ACP  (cytosol)

42. 3oxoacyl-acp reductase (c18:0) (rxn07577), EC 1.1.1.100
   NADPH + H+ + 3-Oxostearoyl-[acp] -> NADP + 3-Hydroxystearoyl-[acp]  (cytosol)

43. rxn07579, EC 1.3.1.-
   NADH + H+ + (2E)-Octadecenoyl-[acp] -> NAD + Stearoyl-[acyl-carrier protein]  (cytosol)